Organism: Schrenkiella parvula
Source: MapMan bin assignment (PLAZA 5.0)

Genes assigned to this bin (2):
- Sp4g04660
- Sp7g30040

MapMan bin: Vesicle trafficking > post-Golgi trafficking > clathrin coated vesicle (CCV) machinery > TPLATE cargo co-adaptor complex > component CAP1/ECA4
Identifier: 22.3.1.7.6
Parent bin: Vesicle trafficking > post-Golgi trafficking > clathrin coated vesicle (CCV) machinery > TPLATE cargo co-adaptor complex
